Organism: Rousettus aegyptiacus. Proteins placed by automatic annotation (unreviewed entries).

Member: cytochrome-c oxidase (EC 7.1.1.9). Genes: COI (G1C258), CO1 (Q401Z4)
  4 Fe(II)-[cytochrome c] + O2 + 8 H(+)(in) = 4 Fe(III)-[cytochrome c] + 2 H2O + 4 H(+)(out) [RHEA:11436]
Other members. Genes: HJG63_003246 (A0A7J8C1B9), HJG63_003238 (A0A7J8CF58), HJG63_003239 (A0A7J8DFM8), HJG63_003249 (A0A7J8E6M5), HJG63_003250 (A0A7J8EII9), HJG63_003243 (A0A7J8EY65), HJG63_003251 (A0A7J8EYU7), HJG63_003242 (A0A7J8GXA9), HJG63_003240 (A0A7J8IGR1), HJG63_003252 (A0A7J8IHL5)

Pathway: oxidative phosphorylation (energy metabolism) in Rousettus aegyptiacus.
